A KEGG organism pathway
Organism: Nostoc carneum (Prokaryotes > Bacteria > Cyanobacteriota > Nostoc)
The steps and any description are KEGG's general ones. This genome's genes are matched to them by orthology.
Only part of this genome's gene assignments is listed here.

Reactions
  Tetrahydrofolate <=> 5,10-Methylenetetrahydrofolate. 5,10-Methylenetetrahydrofolate + Glycine + H2O <=> Tetrahydrofolate + L-Serine (R00945, EC 2.1.2.1). Catalysed by glycine hydroxymethyltransferase: NIES2107_38600.
  10-Formyltetrahydrofolate <=> Tetrahydrofolate. 10-Formyltetrahydrofolate + 1-(5'-Phosphoribosyl)-5-amino-4-imidazolecarboxamide <=> Tetrahydrofolate + 1-(5'-Phosphoribosyl)-5-formamido-4-imidazolecarboxamide (R04560, EC 2.1.2.3). Catalysed by phosphoribosylaminoimidazolecarboxamide formyltransferase / IMP cyclohydrolase: purH (NIES2107_27150).

This pathway is One carbon pool by folate - Nostoc carneum.
KEGG pathway ncw00670
Class: Metabolism > Metabolism of cofactors and vitamins
